A KEGG organism pathway
Organism: Martes martes (European pine marten)
Projected from a reference pathway through KEGG orthologs, so not all of it need apply to this organism.
Only part of this genome's gene assignments is listed here.

Reactions
Phosphatidylcholine <=> Arachidonate. Phosphatidylcholine + H2O <=> 1-Acyl-sn-glycero-3-phosphocholine + Arachidonate (R01317, EC 3.1.1.4). Catalysed by secretory phospholipase A2: PLA2G12A (308338426), PLA2G2F (308341746), LOC308342230 (308342230), PLA2G2C (308342231), LOC308342232 (308342232), LOC308342233 (308342233), PLA2G1B (308354170), PLA2G3 (308354626), PLA2G12B (308354829), PLA2G10 (308359552); phospholipase B1, membrane-associated: PLB1 (308349725); cytosolic phospholipase A2: LOC308345627 (308345627), PLA2G4E (308346310), PLA2G4D (308346656), PLA2G4F (308346657), PLA2G4A (308356040); calcium-independent phospholipase A2: PLA2G6 (308348114).
Arachidonate => Prostaglandin G2. Arachidonate + 2 Oxygen <=> Prostaglandin G2 (R01590, EC 1.14.99.1). Catalysed by prostaglandin-endoperoxide synthase 1: PTGS1 (308353659); prostaglandin-endoperoxide synthase 2: PTGS2 (308356241).
Prostaglandin G2 => Prostaglandin H2. Prostaglandin H2 + Acceptor + H2O <=> Prostaglandin G2 + Reduced acceptor (R00073, EC 1.14.99.1). Catalysed by prostaglandin-endoperoxide synthase 1: PTGS1; prostaglandin-endoperoxide synthase 2: PTGS2.
Prostaglandin F2alpha => 15-Keto-prostaglandin F2alpha. Prostaglandin F2alpha + NAD+ <=> 15-Keto-prostaglandin F2alpha + NADH + H+ (R02683, EC 1.1.1.141). Catalysed by 15-hydroxyprostaglandin dehydrogenase (NAD): HPGD (308338591).
Prostaglandin E2 => (5Z,13E)-11alpha-Hydroxy-9,15-dioxoprost-5,13-dienoate. Prostaglandin E2 + NAD+ <=> (5Z,13E)-11alpha-Hydroxy-9,15-dioxoprost-5,13-dienoate + NADH + H+ (R02580, EC 1.1.1.141). Catalysed by 15-hydroxyprostaglandin dehydrogenase (NAD): HPGD.
Prostaglandin H2 <=> Prostaglandin D2 (R02266, EC 5.3.99.2). Catalysed by prostaglandin-H2 D-isomerase / glutathione transferase: HPGDS (308338570).
Prostaglandin H2 <=> Thromboxane A2 (R02268, EC 5.3.99.5). Catalysed by thromboxane-A synthase: TBXAS1 (308352252).
Arachidonate => 15(S)-HPETE. Arachidonate + Oxygen <=> 15(S)-HPETE (R01593, EC 1.13.11.33). Catalysed by arachidonate 15-lipoxygenase: LOC308357445 (308357445).
15(S)-HPETE <=> 15H-11,12-EETA (R07042, EC 1.14.14.1). Catalysed by cytochrome P450 family 2 subfamily C: LOC308355220 (308355220); cytochrome P450 family 2 subfamily J: CYP2J2 (308342570).
15H-11,12-EETA => 11,12,15-THETA. 15H-11,12-EETA + H2O <=> 11,12,15-THETA (R07044, EC 1.14.14.1). Catalysed by cytochrome P450 family 2 subfamily J: CYP2J2.
15(S)-HPETE <=> 11H-14,15-EETA (R07043, EC 1.14.14.1). Catalysed by cytochrome P450 family 2 subfamily C: LOC308355220; cytochrome P450 family 2 subfamily J: CYP2J2.
11H-14,15-EETA => 11,14,15-THETA. 11H-14,15-EETA + H2O <=> 11,14,15-THETA (R07045, EC 1.14.14.1). Catalysed by cytochrome P450 family 2 subfamily J: CYP2J2.
Arachidonate => 5(S)-HPETE. Arachidonate + Oxygen <=> 5(S)-HPETE (R01595, EC 1.13.11.34). Catalysed by arachidonate 5-lipoxygenase: ALOX5 (308355331).
5(S)-HPETE => Leukotriene A4. 5(S)-HPETE <=> Leukotriene A4 + H2O (R03058, EC 1.13.11.34). Catalysed by arachidonate 5-lipoxygenase: ALOX5.
Leukotriene A4 => Leukotriene B4. Leukotriene A4 + H2O <=> Leukotriene B4 (R03057, EC 3.3.2.6). Catalysed by leukotriene-A4 hydrolase: LTA4H (308347898).
Leukotriene C4 => Leukotriene D4. Leukotriene C4 + H2O <=> Leukotriene D4 + L-Glutamate (R09875, EC 3.4.19.14). Catalysed by gamma-glutamyltranspeptidase / glutathione hydrolase / leukotriene-C4 hydrolase: GGT5 (308354169), GGT1 (308354222).
Arachidonate => 12(R)-HPETE. Arachidonate + Oxygen <=> 12(R)-HPETE (R07038, EC 1.13.11.-). Catalysed by arachidonate 12-lipoxygenase (R-type): ALOX12B (308357006).
Arachidonate => 20-HETE. Arachidonate + [Reduced NADPH---hemoprotein reductase] + Oxygen <=> 20-HETE + [Oxidized NADPH---hemoprotein reductase] + H2O (R07041, EC 1.14.14.80). Catalysed by long-chain fatty acid omega-monooxygenase: CYP2U1 (308339033).
Arachidonate => 19(S)-HETE. Arachidonate + [Reduced NADPH---hemoprotein reductase] + Oxygen <=> 19(S)-HETE + [Oxidized NADPH---hemoprotein reductase] + H2O (R07046, EC 1.14.14.1, 1.14.14.80). Catalysed by cytochrome P450 family 2 subfamily J: CYP2J2; long-chain fatty acid omega-monooxygenase: CYP2U1.
Arachidonate => 14,15-EET. Arachidonate + Oxygen + NADPH + H+ <=> 14,15-EET + NADP+ + H2O (R07048, EC 1.14.14.1). Catalysed by cytochrome P450 family 2 subfamily C: LOC308355220; cytochrome P450 family 2 subfamily J: CYP2J2.
Arachidonate => 11,12-EET. Arachidonate + Oxygen + NADPH + H+ <=> 11,12-EET + NADP+ + H2O (R07050, EC 1.14.14.1). Catalysed by cytochrome P450 family 2 subfamily C: LOC308355220; cytochrome P450 family 2 subfamily J: CYP2J2.
Arachidonate => 8,9-EET. Arachidonate + Oxygen + NADPH + H+ <=> 8,9-EET + NADP+ + H2O (R07051, EC 1.14.14.1). Catalysed by cytochrome P450 family 2 subfamily C: LOC308355220; cytochrome P450 family 2 subfamily J: CYP2J2.
Arachidonate => 5,6-EET. Arachidonate + Oxygen + NADPH + H+ <=> 5,6-EET + NADP+ + H2O (R07052, EC 1.14.14.1). Catalysed by cytochrome P450 family 2 subfamily C: LOC308355220; cytochrome P450 family 2 subfamily J: CYP2J2.
Arachidonate => 16(R)-HETE. Arachidonate + Oxygen + NADPH + H+ <=> 16(R)-HETE + NADP+ + H2O (R07054, EC 1.14.14.1). Catalysed by cytochrome P450 family 2 subfamily C: LOC308355220.

This pathway is Arachidonic acid metabolism - Martes martes (European pine marten).
KEGG pathway mmaq00590
Class: Metabolism > Lipid metabolism
